# Phytohormone action > strigolactone > biosynthesis > carotenoid cleavage dioxygenase (CCD8)

Organism: Chenopodium quinoa
Source: MapMan bin assignment (MapMan store resource 546)

Genes assigned to this bin (3):
- aur62009284-ra
- aur62039699-ra
- aur62044294-ra

Identifier: 11.9.1.3
Parent bin: Phytohormone action > strigolactone > biosynthesis
